Carbapenem biosynthesis - Virgibacillus halodenitrificans
KEGG pathway vhl00332
Organism: Virgibacillus halodenitrificans (Prokaryotes > Bacteria > Bacilli > Virgibacillus)
Projected from a reference pathway through KEGG orthologs, so not all of it need apply to this organism.
Class: Metabolism > Biosynthesis of other secondary metabolites

Carbapenems are broad-spectrum beta-lactam antibiotics, which are often considered as the antibiotics of last resort. A naturally occurring carbapenem, thienamycin, was first discovered in Streptomyces cattleya. This diagram shows how a simple carbapenem, carbapenem-3-carboxylate, is synthesized from malonyl-CoA and pyrroline-5-carboxylate. For structurally complex carbapenems, such as thienamycin, olivanic acid, epi-thienamycin and carbapenems of the OA-6129 group, uncertainty remains about the mechanism and timing for the inversion of the C-5 carbapenam bridgehead, the desaturation of the C-2/C-3 bond and the attachment of the C-2 and C-6 side chains.

Reactions:
  L-Glutamate => L-Glutamyl 5-phosphate. ATP + L-Glutamate <=> ADP + L-Glutamyl 5-phosphate (R00239, EC 2.7.2.11). Catalysed by glutamate 5-kinase: BME96_03740.
  L-Glutamyl 5-phosphate => L-Glutamate 5-semialdehyde. L-Glutamate 5-semialdehyde + Orthophosphate + NADP+ <=> L-Glutamyl 5-phosphate + NADPH + H+ (R03313, EC 1.2.1.41). Catalysed by glutamate-5-semialdehyde dehydrogenase: BME96_03745.
